UDP-N-acetyl-alpha-D-glucosamine biosynthesis in Otolemur garnettii

Class: Nucleotide-sugar biosynthesis. Proteins placed by automatic annotation (unreviewed entries).

Sub-pathway: N-acetyl-alpha-D-glucosamine 1-phosphate from alpha-D-glucosamine 6-phosphate (route I)
Step 1 of 2: glucosamine-phosphate N-acetyltransferase (EC 2.3.1.4). Genes: GNPNAT1 (H0X1R2)
  D-glucosamine 6-phosphate + acetyl-CoA = N-acetyl-D-glucosamine 6-phosphate + CoA + H(+) [RHEA:10292]
Step 2 of 2: phosphoacetylglucosamine mutase (EC 5.4.2.3). Genes: ENSOGAG00000014409.2 (H0XB62)
  N-acetyl-alpha-D-glucosamine 1-phosphate = N-acetyl-D-glucosamine 6-phosphate [RHEA:23804]

Sub-pathway: alpha-D-glucosamine 6-phosphate from D-fructose 6-phosphate
Step 1 of 1: glucosamine-6-phosphate deaminase (EC 3.5.99.6). Genes: GNPDA1 (H0WW17), GNPDA2 (H0XBH9)
  alpha-D-glucosamine 6-phosphate + H2O = beta-D-fructose 6-phosphate + NH4(+) [RHEA:12172]
Step 1 of 1: glutamine--fructose-6-phosphate transaminase (isomerizing) (EC 2.6.1.16). Genes: GFPT1 (H0WZJ4), ENSOGAG00000016878.2 (H0XGB8)
  D-fructose 6-phosphate + L-glutamine = D-glucosamine 6-phosphate + L-glutamate [RHEA:13237]
